Organism: Magnolia biondii
Source: MapMan bin assignment (PLAZA 5.0)

Genes assigned to this bin (2):
- MBI04_g38568_MAGBIO
- MBI04_g46822_MAGBIO

MapMan bin: RNA processing > RNA surveillance > non-canonical RNA decapping and decay > decapping nuclease (DXO1)
Identifier: 16.4.3.1
Parent bin: RNA processing > RNA surveillance > non-canonical RNA decapping and decay
